Propanoate metabolism in Flavonifractor plautii ERR2221305
Subsystem of AGORA2 Flavonifractor plautii ERR2221305, a genome-scale metabolic model of Flavonifractor plautii ERR2221305, version 2.01. It holds 7 reactions and 9 genes.

reaction | equation | compartment | EC | gene rule | PMID
S Propane 1 2 diol dehydratase | (S)-propane-1,2-diol → H2O + Propanal | cytosol | 4.2.1.28 | ERR2221305.contigs.RAST.CDS.4054 or ERR2221305.contigs.RAST.CDS.4052 or ERR2221305.contigs.RAST.CDS.4053 | -
Acetoacetyl Coenzyme A:Acetate Coa-Transferase | Acetoacetate + ATP + CoA → Acetoacetyl-CoA + AMP + Diphosphate | cytosol | 6.2.1.16 | ERR2221305.contigs.RAST.CDS.411 and unknown gene | -
Methylmalonyl-CoA mutase | Succinyl-CoA ⇌ (R)-methylmalonyl-CoA(5-) | cytosol | 5.4.99.2 | ERR2221305.contigs.RAST.CDS.307 | -
methylmalonyl-CoA epimerase | (R)-methylmalonyl-CoA(5-) ⇌ (S)-methylmalonyl-CoA(5-) | cytosol | 5.1.99.1 | ERR2221305.contigs.RAST.CDS.310 | -
2-Oxobutanoate formate lyase | 2-Oxobutanoate + CoA → Formate + Propanoyl-CoA | cytosol | 2.3.1.54 | ERR2221305.contigs.RAST.CDS.60 | -
Phosphate acetyltransferase | phosphate + Propanoyl-CoA → CoA + Propanoyl phosphate | cytosol | 2.3.1.8 | ERR2221305.contigs.RAST.CDS.902 | -
Propionate kinase | ADP + Propanoyl phosphate ⇌ ATP + Propionate | cytosol | 2.7.2.1 | ERR2221305.contigs.RAST.CDS.3471 | -